2-deoxy-D-ribose 1-phosphate degradation in Aspergillus ochraceoroseus

Class: Carbohydrate degradation. Proteins placed by automatic annotation (unreviewed entries).

Sub-pathway: D-glyceraldehyde 3-phosphate and acetaldehyde from 2-deoxy-alpha-D-ribose 1-phosphate
Step 2 of 2: deoxyribose-phosphate aldolase (EC 4.1.2.4). Genes: AOCH_003111 (A0A0F8XDP6)
  2-deoxy-D-ribose 5-phosphate = D-glyceraldehyde 3-phosphate + acetaldehyde [RHEA:12821]
